Purine nucleoside salvage in Haloferula luteola

Class: Purine metabolism. Proteins placed by automatic annotation (unreviewed entries).

Other members. Genes: HNR46_002264 (A0A840V3E9)
